A KEGG organism pathway
Organism: Symbiopectobacterium purcellii (Prokaryotes > Bacteria > Enterobacteria > Symbiopectobacterium)
Genes are placed on KEGG's reference pathway by orthology. The organism may not use every step.

Reactions
- L-Tyrosine => L-Tyrosyl-tRNA(Tyr). ATP + L-Tyrosine + tRNA(Tyr) <=> AMP + Diphosphate + L-Tyrosyl-tRNA(Tyr) (R02918, EC 6.1.1.1). Catalysed by tyrosyl-tRNA synthetase: tyrS (K6K13_09025).
- L-Alanine => L-Alanyl-tRNA. ATP + L-Alanine + tRNA(Ala) <=> AMP + Diphosphate + L-Alanyl-tRNA (R03038, EC 6.1.1.7). Catalysed by alanyl-tRNA synthetase: alaS (K6K13_16095).
- L-Arginine => L-Arginyl-tRNA(Arg). ATP + L-Arginine + tRNA(Arg) <=> AMP + Diphosphate + L-Arginyl-tRNA(Arg) (R03646, EC 6.1.1.19). Catalysed by arginyl-tRNA synthetase: argS (K6K13_11670).
- L-Asparagine => L-Asparaginyl-tRNA(Asn). ATP + L-Asparagine + tRNA(Asn) <=> AMP + Diphosphate + L-Asparaginyl-tRNA(Asn) (R03648, EC 6.1.1.22). Catalysed by asparaginyl-tRNA synthetase: asnS (K6K13_11820).
- L-Asparaginyl-tRNA(Asn) => L-Aspartyl-tRNA(Asn). L-Asparaginyl-tRNA(Asn) + L-Glutamate + Orthophosphate + ADP <=> L-Aspartyl-tRNA(Asn) + L-Glutamine + ATP + H2O (R04212, EC 6.3.5.6). Catalysed by aspartyl-tRNA(Asn)/glutamyl-tRNA(Gln) amidotransferase subunit A: K6K13_01015.
- L-Cysteine => L-Cysteinyl-tRNA(Cys). ATP + L-Cysteine + tRNA(Cys) <=> AMP + Diphosphate + L-Cysteinyl-tRNA(Cys) (R03650, EC 6.1.1.16). Catalysed by cysteinyl-tRNA synthetase: cysS (K6K13_14825).
- L-Glutamine => Glutaminyl-tRNA. ATP + L-Glutamine + tRNA(Gln) <=> AMP + Diphosphate + Glutaminyl-tRNA (R03652, EC 6.1.1.18). Catalysed by glutaminyl-tRNA synthetase: glnS (K6K13_06300).
- Glutaminyl-tRNA => L-Glutamyl-tRNA(Gln). Glutaminyl-tRNA + L-Glutamate + Orthophosphate + ADP <=> L-Glutamyl-tRNA(Gln) + L-Glutamine + ATP + H2O (R03905, EC 6.3.5.7). Catalysed by aspartyl-tRNA(Asn)/glutamyl-tRNA(Gln) amidotransferase subunit A: K6K13_01015.
- Glycine => Glycyl-tRNA(Gly). ATP + Glycine + tRNA(Gly) <=> AMP + Diphosphate + Glycyl-tRNA(Gly) (R03654, EC 6.1.1.14). Catalysed by glycyl-tRNA synthetase alpha chain: glyQ (K6K13_20560); glycyl-tRNA synthetase beta chain: glyS (K6K13_20555).
- L-Histidine => L-Histidyl-tRNA(His). ATP + L-Histidine + tRNA(His) <=> AMP + Diphosphate + L-Histidyl-tRNA(His) (R03655, EC 6.1.1.21). Catalysed by histidyl-tRNA synthetase: hisS (K6K13_15225).
- L-Isoleucine => L-Isoleucyl-tRNA(Ile). ATP + L-Isoleucine + tRNA(Ile) <=> AMP + Diphosphate + L-Isoleucyl-tRNA(Ile) (R03656, EC 6.1.1.5). Catalysed by isoleucyl-tRNA synthetase: ileS (K6K13_18230).
- L-Leucine => L-Leucyl-tRNA. ATP + L-Leucine + tRNA(Leu) <=> AMP + Diphosphate + L-Leucyl-tRNA (R03657, EC 6.1.1.4). Catalysed by leucyl-tRNA synthetase: leuS (K6K13_06175).
- L-Lysine => L-Lysyl-tRNA. ATP + L-Lysine + tRNA(Lys) <=> AMP + Diphosphate + L-Lysyl-tRNA (R03658, EC 6.1.1.6). Catalysed by lysyl-tRNA synthetase, class II: lysS (K6K13_03590).
- L-Methionine => L-Methionyl-tRNA. ATP + L-Methionine + tRNA(Met) <=> AMP + Diphosphate + L-Methionyl-tRNA (R03659, EC 6.1.1.10). Catalysed by methionyl-tRNA synthetase: metG (K6K13_06690).
- L-Methionyl-tRNA + 10-Formyltetrahydrofolate <=> Tetrahydrofolate + N-Formylmethionyl-tRNA (R03940, EC 2.1.2.9). Catalysed by methionyl-tRNA formyltransferase: fmt (K6K13_21160).
- L-Phenylalanine => L-Phenylalanyl-tRNA(Phe). ATP + L-Phenylalanine + tRNA(Phe) <=> AMP + Diphosphate + L-Phenylalanyl-tRNA(Phe) (R03660, EC 6.1.1.20). Catalysed by phenylalanyl-tRNA synthetase alpha chain: pheS (K6K13_10820); phenylalanyl-tRNA synthetase beta chain: pheT (K6K13_10815).
- L-Proline => L-Prolyl-tRNA(Pro). ATP + L-Proline + tRNA(Pro) <=> AMP + Diphosphate + L-Prolyl-tRNA(Pro) (R03661, EC 6.1.1.15). Catalysed by prolyl-tRNA synthetase: proS (K6K13_16820).
- L-Serine => L-Seryl-tRNA(Ser). ATP + L-Serine + tRNA(Ser) <=> AMP + Diphosphate + L-Seryl-tRNA(Ser) (R03662, EC 6.1.1.11). Catalysed by seryl-tRNA synthetase: serS (K6K13_12360).
- L-Threonine => L-Threonyl-tRNA(Thr). ATP + L-Threonine + tRNA(Thr) <=> AMP + Diphosphate + L-Threonyl-tRNA(Thr) (R03663, EC 6.1.1.3). Catalysed by threonyl-tRNA synthetase: thrS (K6K13_10845).
- L-Tryptophan => L-Tryptophanyl-tRNA(Trp). ATP + L-Tryptophan + tRNA(Trp) <=> AMP + Diphosphate + L-Tryptophanyl-tRNA(Trp) (R03664, EC 6.1.1.2). Catalysed by tryptophanyl-tRNA synthetase: trpS (K6K13_21575).
- L-Valine => L-Valyl-tRNA(Val). ATP + L-Valine + tRNA(Val) <=> AMP + Diphosphate + L-Valyl-tRNA(Val) (R03665, EC 6.1.1.9). Catalysed by valyl-tRNA synthetase: K6K13_01710.
- L-Aspartate => L-Aspartyl-tRNA(Asp). tRNA(Asp) + L-Aspartate + ATP <=> L-Aspartyl-tRNA(Asp) + Diphosphate + AMP (R05577, EC 6.1.1.12). Catalysed by aspartyl-tRNA synthetase: aspS (K6K13_11575).
- L-Glutamate => L-Glutamyl-tRNA(Glu). tRNA(Glu) + L-Glutamate + ATP <=> L-Glutamyl-tRNA(Glu) + Diphosphate + AMP (R05578, EC 6.1.1.17). Catalysed by glutamyl-tRNA synthetase: gltX (K6K13_15590).
- L-Serine => L-Seryl-tRNA(Sec). ATP + L-Serine + tRNA(Sec) <=> AMP + Diphosphate + L-Seryl-tRNA(Sec) (R08218, EC 6.1.1.11). Catalysed by seryl-tRNA synthetase: serS.

Other genes on the map
- K6K13_15580: tRNA-Ala [K14218]
- K6K13_04830: tRNA-Ala [K14218]
- K6K13_16775: tRNA-Ala [K14218]
- K6K13_22405: tRNA-Ala [K14218]
- K6K13_16075: tRNA-Arg [K14219]
- K6K13_14485: tRNA-Arg [K14219]
- K6K13_22200: tRNA-Arg [K14219]
- K6K13_14290: tRNA-Arg [K14219]
- K6K13_16080: tRNA-Arg [K14219]
- K6K13_07185: tRNA-Asn [K14220]
- K6K13_07595: tRNA-Asn [K14220]
- K6K13_13605: tRNA-Asn [K14220]
- K6K13_15905: tRNA-Asp [K14221]
- K6K13_00945: tRNA-Asp [K14221]
- K6K13_15940: tRNA-Asp [K14221]
- K6K13_13460: tRNA-Cys [K14222]
- K6K13_06255: tRNA-Gln [K14223]
- K6K13_06260: tRNA-Gln [K14223]
- K6K13_06245: tRNA-Gln [K14223]
- K6K13_00930: tRNA-Glu [K14224]
- K6K13_15955: tRNA-Glu [K14224]
- K6K13_21110: tRNA-Glu [K14224]
- K6K13_22620: tRNA-Glu [K14224]
- K6K13_22575: tRNA-Gly [K14225]
- K6K13_03605: tRNA-Gly [K14225]
- K6K13_05050: tRNA-Gly [K14225]
- K6K13_05055: tRNA-Gly [K14225]
- K6K13_05155: tRNA-Gly [K14225]
- K6K13_13555: tRNA-Gly [K14225]
- K6K13_22195: tRNA-His [K14226]
- K6K13_04825: tRNA-Ile [K14227]
- K6K13_16780: tRNA-Ile [K14227]
- K6K13_22410: tRNA-Ile [K14227]
- K6K13_03285: tRNA-Leu [K14228]
- K6K13_06265: tRNA-Leu [K14228]
- K6K13_13455: tRNA-Leu [K14228]
- K6K13_01735: tRNA-Leu [K14228]
- K6K13_03500: tRNA-Leu [K14228]
- K6K13_22190: tRNA-Leu [K14228]
- K6K13_06510: tRNA-Lys [K14229]
- K6K13_15605: tRNA-Lys [K14229]
- K6K13_13585: tRNA-Lys [K14229]
- K6K13_03170: tRNA-Ile [K14230]
- K6K13_03335: tRNA-Met [K14230]
- K6K13_06250: tRNA-Met [K14230]
- K6K13_06270: tRNA-Met [K14230]
- K6K13_19245: tRNA-Met [K14230]
- K6K13_19250: tRNA-Met [K14230]
- K6K13_19255: tRNA-Met [K14230]
- K6K13_19260: tRNA-Met [K14230]
- K6K13_02135: tRNA-Phe [K14231]
- K6K13_19430: tRNA-Phe [K14231]
- K6K13_08025: tRNA-Pro [K14232]
- K6K13_20910: tRNA-Pro [K14232]
- K6K13_22185: tRNA-Pro [K14232]
- K6K13_12950: tRNA-Ser [K14233]
- K6K13_16085: tRNA-Ser [K14233]
- K6K13_13045: tRNA-Ser [K14233]
- K6K13_07605: tRNA-Ser [K14233]
- K6K13_22570: tRNA-Thr [K14234]
- K6K13_16495: tRNA-Thr [K14234]
- K6K13_22585: tRNA-Thr [K14234]
- K6K13_00950: tRNA-Trp [K14235]
- K6K13_10385: tRNA-Tyr [K14236]
- K6K13_22580: tRNA-Tyr [K14236]
- K6K13_15600: tRNA-Val [K14237]
- K6K13_15595: tRNA-Val [K14237]
- K6K13_08745: tRNA-Val [K14237]
- K6K13_08945: tRNA-Val [K14237]

This pathway is Aminoacyl-tRNA biosynthesis - Symbiopectobacterium purcellii.
KEGG pathway sym00970
Class: Genetic Information Processing > Translation
